Organism: Homo sapiens
Evidence: text mining, prediction, high-throughput screens or automatic expansion of pathway diagrams; not curated as such by hand

Text-mined or predicted regulation:
1. NEUROG1 (Neurogenin-1) induces transcription of [this gene product] [GEREDB; PMID 20080956]
2. Transcription factors without a cited paper, each regulates transcription of [this gene product]: E2F4, EGR1 [PAZAR, DoRothEA confidence D]

Target: BTBD6
Identifier: Q96KE9
Protein name: BTB/POZ domain-containing protein 6